DTTP biosynthesis in Phytohabitans suffuscus

Class: Pyrimidine metabolism. Proteins placed by automatic annotation (unreviewed entries).

Member: thymidylate synthase (FAD) (EC 2.1.1.148). Genes: thyX (Psuf_050420, A0A6F8YNU7)
  dUMP + (6R)-5,10-methylene-5,6,7,8-tetrahydrofolate + NADPH + H(+) = dTMP + (6S)-5,6,7,8-tetrahydrofolate + NADP(+) [RHEA:29043]
